L-threonine degradation via propanoate pathway in Thermodesulfobium narugense DSM 14796

Class: Amino-acid degradation. Proteins placed by automatic annotation (unreviewed entries).

Sub-pathway: propanoate from L-threonine
Step 1 of 4: L-serine ammonia-lyase (EC 4.3.1.17). Genes: Thena_1274 (M1E6N9)
  L-serine = pyruvate + NH4(+) [RHEA:19169]
